# Pentose and glucuronate interconversions - Streptococcus sanguinis
KEGG pathway ssa00040
Organism: Streptococcus sanguinis (Prokaryotes > Bacteria > Bacilli > Streptococcus)
Projected from a reference pathway through KEGG orthologs, so not all of it need apply to this organism.
Class: Metabolism > Carbohydrate metabolism

Reactions
* D-Glucose 1-phosphate => UDP-glucose. UTP + D-Glucose 1-phosphate <=> Diphosphate + UDP-glucose (R00289, EC 2.7.7.9). Catalysed by UTP--glucose-1-phosphate uridylyltransferase: galU (SSA_2169).
* 3-Dehydro-L-gulonate => 3-Dehydro-L-gulonate 6-phosphate. 3-Dehydro-L-gulonate + ATP <=> 3-Dehydro-L-gulonate 6-phosphate + ADP (R07127, EC 2.7.1.53). Catalysed by L-xylulokinase: SSA_2082.
* 3-Dehydro-L-gulonate 6-phosphate => L-Xylulose 5-phosphate. 3-Dehydro-L-gulonate 6-phosphate + H+ <=> L-Xylulose 5-phosphate + CO2 (R07125, EC 4.1.1.85). Catalysed by 3-dehydro-L-gulonate-6-phosphate decarboxylase: sgh (SSA_2090).
* L-Xylulose <=> L-Xylulose 5-phosphate. ATP + L-Xylulose <=> ADP + L-Xylulose 5-phosphate (R01901, EC 2.7.1.53). Catalysed by L-xylulokinase: SSA_2082.
* D-Ribulose 5-phosphate <=> D-Xylulose 5-phosphate (R01529, EC 5.1.3.1). Catalysed by ribulose-phosphate 3-epimerase: rpe (SSA_2119).
* L-Ribulose 5-phosphate <=> L-Xylulose 5-phosphate (R03244, EC 5.1.3.22). Catalysed by L-ribulose-5-phosphate 3-epimerase: sga (SSA_2089).
* L-Ribulose 5-phosphate <=> D-Xylulose 5-phosphate (R05850, EC 5.1.3.4). Catalysed by L-ribulose-5-phosphate 4-epimerase: araD (SSA_2088).
* D-Ribitol 5-phosphate <=> CDP-ribitol. CTP + D-Ribitol 5-phosphate <=> Diphosphate + CDP-ribitol (R02921, EC 2.7.7.40). Catalysed by D-ribitol-5-phosphate cytidylyltransferase: SSA_2214.
